Organism: Oryza punctata
Source: PlantRegMap
Method: promoter scan with the factor's binding motif, no further support

Genes with the motif in their promoter (1122):
EPlOPUG00000000167, EPlOPUG00000000189, EPlOPUG00000000190, EPlOPUG00000000291, EPlOPUG00000000315, EPlOPUG00000000358, EPlOPUG00000000480, EPlOPUG00000000572, EPlOPUG00000000575, EPlOPUG00000000668, EPlOPUG00000000749, EPlOPUG00000000926, EPlOPUG00000000958, EPlOPUG00000000959, EPlOPUG00000000998, EPlOPUG00000000999, EPlOPUG00000001000, EPlOPUG00000001172, EPlOPUG00000001272, EPlOPUG00000001354, EPlOPUG00000001477, EPlOPUG00000001558, EPlOPUG00000001720, EPlOPUG00000001791, EPlOPUG00000001793,
EPlOPUG00000001810, EPlOPUG00000001918, EPlOPUG00000001999, EPlOPUG00000002021, EPlOPUG00000002037, EPlOPUG00000002076, EPlOPUG00000002077, EPlOPUG00000002107, EPlOPUG00000002208, EPlOPUG00000002355, EPlOPUG00000002451, EPlOPUG00000002469, EPlOPUG00000002470, EPlOPUG00000002638, EPlOPUG00000002650, EPlOPUG00000002697, EPlOPUG00000002896, EPlOPUG00000002897, EPlOPUG00000003005, EPlOPUG00000003059, EPlOPUG00000003339, EPlOPUG00000003605, EPlOPUG00000003637, EPlOPUG00000003842, EPlOPUG00000003866,
EPlOPUG00000003970, EPlOPUG00000003979, EPlOPUG00000004183, EPlOPUG00000004184, EPlOPUG00000004185, EPlOPUG00000004186, EPlOPUG00000004187, EPlOPUG00000004188, EPlOPUG00000004267, EPlOPUG00000004322, EPlOPUG00000004367, EPlOPUG00000004696, EPlOPUG00000004821, EPlOPUG00000004833, EPlOPUG00000004905, EPlOPUG00000004907, EPlOPUG00000005148, GATA, LSM1, MLO, OPUNC01G00340, OPUNC01G00710, OPUNC01G01210, OPUNC01G01250, OPUNC01G01320,
OPUNC01G01980, OPUNC01G02460, OPUNC01G03090, OPUNC01G04660, OPUNC01G05190, OPUNC01G05210, OPUNC01G05570, OPUNC01G05580, OPUNC01G05710, OPUNC01G05860, OPUNC01G05900, OPUNC01G06320, OPUNC01G06390, OPUNC01G07160, OPUNC01G07180, OPUNC01G07220, OPUNC01G07630, OPUNC01G07750, OPUNC01G07810, OPUNC01G07860, OPUNC01G08110, OPUNC01G08280, OPUNC01G09020, OPUNC01G09210, OPUNC01G09470,
OPUNC01G09680, OPUNC01G09710, OPUNC01G09810, OPUNC01G10020, OPUNC01G10080, OPUNC01G10190, OPUNC01G10210, OPUNC01G10240, OPUNC01G10510, OPUNC01G10760, OPUNC01G10960, OPUNC01G11130, OPUNC01G11450, OPUNC01G11460, OPUNC01G12360, OPUNC01G12470, OPUNC01G12500, OPUNC01G13150, OPUNC01G13690, OPUNC01G14080, OPUNC01G14490, OPUNC01G15130, OPUNC01G15780, OPUNC01G17520, OPUNC01G18010,
OPUNC01G18110, OPUNC01G18500, OPUNC01G19030, OPUNC01G19510, OPUNC01G19620, OPUNC01G19690, OPUNC01G19890, OPUNC01G19970, OPUNC01G20190, OPUNC01G20290, OPUNC01G20460, OPUNC01G20500, OPUNC01G20600, OPUNC01G21470, OPUNC01G21880, OPUNC01G21890, OPUNC01G21930, OPUNC01G22310, OPUNC01G24310, OPUNC01G24720, OPUNC01G25320, OPUNC01G25620, OPUNC01G26580, OPUNC01G26610, OPUNC01G26620,
OPUNC01G26630, OPUNC01G26770, OPUNC01G27920, OPUNC01G28590, OPUNC01G29320, OPUNC01G29860, OPUNC01G30120, OPUNC01G30330, OPUNC01G30400, OPUNC01G30660, OPUNC01G30700, OPUNC01G34170, OPUNC01G34250, OPUNC01G34570, OPUNC01G35070, OPUNC01G35230, OPUNC01G35620, OPUNC01G35770, OPUNC01G35950, OPUNC01G36020, OPUNC01G36360, OPUNC01G36430, OPUNC01G37430, OPUNC01G37520, OPUNC01G37880,
OPUNC01G37890, OPUNC01G38140, OPUNC01G38650, OPUNC01G38890, OPUNC01G38990, OPUNC01G39090, OPUNC01G39930, OPUNC01G40140, OPUNC01G40640, OPUNC01G40830, OPUNC01G40870, OPUNC01G41450, OPUNC01G41570, OPUNC01G41980, OPUNC01G42170, OPUNC01G42230, OPUNC01G42310, OPUNC01G42430, OPUNC01G43250, OPUNC01G44060, OPUNC01G44690, OPUNC01G44810, OPUNC02G00020, OPUNC02G00590, OPUNC02G00990,
OPUNC02G01090, OPUNC02G01130, OPUNC02G01250, OPUNC02G02420, OPUNC02G02770, OPUNC02G02820, OPUNC02G02910, OPUNC02G02960, OPUNC02G03030, OPUNC02G03080, OPUNC02G03380, OPUNC02G03390, OPUNC02G03980, OPUNC02G04270, OPUNC02G04330, OPUNC02G04360, OPUNC02G04990, OPUNC02G05080, OPUNC02G05140, OPUNC02G05570, OPUNC02G05740, OPUNC02G06580, OPUNC02G06610, OPUNC02G07030, OPUNC02G07130,
OPUNC02G07280, OPUNC02G07970, OPUNC02G08060, OPUNC02G08240, OPUNC02G08940, OPUNC02G09250, OPUNC02G09710, OPUNC02G09810, OPUNC02G09860, OPUNC02G10270, OPUNC02G11150, OPUNC02G11340, OPUNC02G11860, OPUNC02G12040, OPUNC02G12190, OPUNC02G12290, OPUNC02G12330, OPUNC02G12490, OPUNC02G12500, OPUNC02G12530, OPUNC02G12690, OPUNC02G12710, OPUNC02G12830, OPUNC02G12860, OPUNC02G12930,
OPUNC02G13000, OPUNC02G13210, OPUNC02G14090, OPUNC02G14600, OPUNC02G14620, OPUNC02G15110, OPUNC02G15860, OPUNC02G16460, OPUNC02G16990, OPUNC02G17530, OPUNC02G17580, OPUNC02G17850, OPUNC02G18100, OPUNC02G18230, OPUNC02G18450, OPUNC02G18780, OPUNC02G18900, OPUNC02G18980, OPUNC02G19030, OPUNC02G19410, OPUNC02G19560, OPUNC02G19580, OPUNC02G19700, OPUNC02G19730, OPUNC02G20790,
OPUNC02G21010, OPUNC02G21350, OPUNC02G22140, OPUNC02G22940, OPUNC02G23740, OPUNC02G23750, OPUNC02G24060, OPUNC02G24360, OPUNC02G24530, OPUNC02G24550, OPUNC02G25090, OPUNC02G25150, OPUNC02G25890, OPUNC02G25900, OPUNC02G26230, OPUNC02G26630, OPUNC02G26650, OPUNC02G26820, OPUNC02G27410, OPUNC02G27930, OPUNC02G27940, OPUNC02G28170, OPUNC02G28960, OPUNC02G29130, OPUNC02G30210,
OPUNC02G30560, OPUNC02G31410, OPUNC02G31580, OPUNC02G32590, OPUNC02G33310, OPUNC02G33400, OPUNC02G33530, OPUNC02G33540, OPUNC02G34130, OPUNC02G34190, OPUNC02G34330, OPUNC02G34340, OPUNC02G34430, OPUNC02G35100, OPUNC02G35110, OPUNC02G35300, OPUNC02G35400, OPUNC02G35610, OPUNC03G00150, OPUNC03G00600, OPUNC03G01250, OPUNC03G01320, OPUNC03G01400, OPUNC03G01440, OPUNC03G01970,
OPUNC03G02200, OPUNC03G02260, OPUNC03G02660, OPUNC03G03000, OPUNC03G03360, OPUNC03G03370, OPUNC03G03720, OPUNC03G03870, OPUNC03G03990, OPUNC03G04750, OPUNC03G05580, OPUNC03G05970, OPUNC03G05980, OPUNC03G05990, OPUNC03G06420, OPUNC03G07040, OPUNC03G07320, OPUNC03G07600, OPUNC03G07610, OPUNC03G08030, OPUNC03G08130, OPUNC03G08140, OPUNC03G08190, OPUNC03G08240, OPUNC03G08640,
OPUNC03G08980, OPUNC03G09240, OPUNC03G09370, OPUNC03G09600, OPUNC03G10010, OPUNC03G10700, OPUNC03G11740, OPUNC03G11750, OPUNC03G11820, OPUNC03G12230, OPUNC03G12270, OPUNC03G12400, OPUNC03G12700, OPUNC03G12870, OPUNC03G13100, OPUNC03G13570, OPUNC03G13820, OPUNC03G13870, OPUNC03G13990, OPUNC03G14190, OPUNC03G14200, OPUNC03G14700, OPUNC03G15270, OPUNC03G15300, OPUNC03G15640,
OPUNC03G16390, OPUNC03G16580, OPUNC03G16750, OPUNC03G17070, OPUNC03G17240, OPUNC03G17650, OPUNC03G17690, OPUNC03G18400, OPUNC03G18410, OPUNC03G18450, OPUNC03G18470, OPUNC03G19150, OPUNC03G19280, OPUNC03G19600, OPUNC03G20320, OPUNC03G21010, OPUNC03G21080, OPUNC03G21520, OPUNC03G21950, OPUNC03G21960, OPUNC03G22420, OPUNC03G22430, OPUNC03G22960, OPUNC03G23060, OPUNC03G23650,
OPUNC03G24240, OPUNC03G24460, OPUNC03G24900, OPUNC03G25090, OPUNC03G25520, OPUNC03G25530, OPUNC03G25770, OPUNC03G26130, OPUNC03G26650, OPUNC03G26700, OPUNC03G26750, OPUNC03G27210, OPUNC03G27250, OPUNC03G27930, OPUNC03G28450, OPUNC03G28800, OPUNC03G29460, OPUNC03G29510, OPUNC03G29680, OPUNC03G30200, OPUNC03G31020, OPUNC03G31030, OPUNC03G31070, OPUNC03G31290, OPUNC03G31580,
OPUNC03G31640, OPUNC03G32440, OPUNC03G32600, OPUNC03G32610, OPUNC03G33270, OPUNC03G33320, OPUNC03G34410, OPUNC03G34630, OPUNC03G34690, OPUNC03G34700, OPUNC03G34890, OPUNC03G35040, OPUNC03G35110, OPUNC03G35430, OPUNC03G35980, OPUNC03G36220, OPUNC03G36540, OPUNC03G37360, OPUNC03G37380, OPUNC03G37390, OPUNC03G37580, OPUNC03G37650, OPUNC03G37660, OPUNC04G00010, OPUNC04G00020,
OPUNC04G00380, OPUNC04G02370, OPUNC04G02720, OPUNC04G03800, OPUNC04G03980, OPUNC04G04010, OPUNC04G04090, OPUNC04G04220, OPUNC04G04730, OPUNC04G06370, OPUNC04G06850, OPUNC04G06930, OPUNC04G06940, OPUNC04G07470, OPUNC04G07650, OPUNC04G07710, OPUNC04G07970, OPUNC04G07980, OPUNC04G08260, OPUNC04G08500, OPUNC04G08680, OPUNC04G08780, OPUNC04G09220, OPUNC04G09330, OPUNC04G09700,
OPUNC04G09970, OPUNC04G10220, OPUNC04G11020, OPUNC04G11060, OPUNC04G11190, OPUNC04G11210, OPUNC04G11220, OPUNC04G11230, OPUNC04G11930, OPUNC04G12440, OPUNC04G12700, OPUNC04G12710, OPUNC04G12810, OPUNC04G12950, OPUNC04G13050, OPUNC04G13720, OPUNC04G14020, OPUNC04G14530, OPUNC04G15050, OPUNC04G15450, OPUNC04G16020, OPUNC04G16260, OPUNC04G16330, OPUNC04G16640, OPUNC04G16750,
OPUNC04G16870, OPUNC04G17370, OPUNC04G17470, OPUNC04G17540, OPUNC04G17950, OPUNC04G18050, OPUNC04G18170, OPUNC04G18410, OPUNC04G18530, OPUNC04G18890, OPUNC04G19350, OPUNC04G20540, OPUNC04G20780, OPUNC04G21240, OPUNC04G21490, OPUNC04G21500, OPUNC04G21930, OPUNC04G22690, OPUNC04G22820, OPUNC04G23090, OPUNC04G23460, OPUNC04G23470, OPUNC04G23540, OPUNC04G23650, OPUNC04G25010,
OPUNC04G25190, OPUNC04G25200, OPUNC04G25590, OPUNC04G25840, OPUNC04G26190, OPUNC04G26220, OPUNC04G26570, OPUNC04G26580, OPUNC04G26640, OPUNC04G26820, OPUNC04G26860, OPUNC04G26930, OPUNC04G27300, OPUNC04G28500, OPUNC05G00730, OPUNC05G01370, OPUNC05G01410, OPUNC05G01520, OPUNC05G01530, OPUNC05G01570, OPUNC05G02250, OPUNC05G02370, OPUNC05G02410, OPUNC05G02970, OPUNC05G03110,
OPUNC05G03120, OPUNC05G03850, OPUNC05G03930, OPUNC05G04060, OPUNC05G04070, OPUNC05G04170, OPUNC05G04570, OPUNC05G04640, OPUNC05G04720, OPUNC05G05360, OPUNC05G05370, OPUNC05G05780, OPUNC05G05870, OPUNC05G05930, OPUNC05G05970, OPUNC05G06340, OPUNC05G06410, OPUNC05G07190, OPUNC05G08380, OPUNC05G09080, OPUNC05G09100, OPUNC05G09180, OPUNC05G10480, OPUNC05G10680, OPUNC05G10690,
OPUNC05G10950, OPUNC05G11930, OPUNC05G11960, OPUNC05G12140, OPUNC05G12540, OPUNC05G13310, OPUNC05G13670, OPUNC05G13830, OPUNC05G13900, OPUNC05G14680, OPUNC05G15160, OPUNC05G15220, OPUNC05G15710, OPUNC05G16250, OPUNC05G16390, OPUNC05G16660, OPUNC05G17320, OPUNC05G17710, OPUNC05G17900, OPUNC05G17920, OPUNC05G18070, OPUNC05G18160, OPUNC05G18220, OPUNC05G18760, OPUNC05G18850,
OPUNC05G19050, OPUNC05G19060, OPUNC05G19460, OPUNC05G19730, OPUNC05G19800, OPUNC05G19990, OPUNC05G20370, OPUNC05G20390, OPUNC05G20560, OPUNC05G20570, OPUNC05G20600, OPUNC05G20970, OPUNC05G20980, OPUNC05G21240, OPUNC05G21530, OPUNC05G21570, OPUNC05G21580, OPUNC05G21590, OPUNC05G21620, OPUNC05G21820, OPUNC05G21890, OPUNC05G21950, OPUNC05G22130, OPUNC05G22720, OPUNC05G22810,
OPUNC05G22830, OPUNC05G22980, OPUNC05G23160, OPUNC05G23570, OPUNC05G23590, OPUNC05G23620, OPUNC05G23660, OPUNC05G23670, OPUNC05G23690, OPUNC05G23820, OPUNC05G23910, OPUNC05G24050, OPUNC05G24210, OPUNC05G24510, OPUNC05G24760, OPUNC05G24990, OPUNC05G25120, OPUNC05G25570, OPUNC06G00100, OPUNC06G00960, OPUNC06G00970, OPUNC06G01600, OPUNC06G01740, OPUNC06G02030, OPUNC06G02130,
OPUNC06G03110, OPUNC06G03120, OPUNC06G03450, OPUNC06G04010, OPUNC06G04570, OPUNC06G04590, OPUNC06G05020, OPUNC06G05110, OPUNC06G05400, OPUNC06G06100, OPUNC06G06320, OPUNC06G07150, OPUNC06G07740, OPUNC06G07750, OPUNC06G08000, OPUNC06G08390, OPUNC06G09520, OPUNC06G09700, OPUNC06G09850, OPUNC06G10680, OPUNC06G10710, OPUNC06G10750, OPUNC06G10790, OPUNC06G11150, OPUNC06G11330,
OPUNC06G11610, OPUNC06G12310, OPUNC06G12460, OPUNC06G13380, OPUNC06G13450, OPUNC06G13550, OPUNC06G13660, OPUNC06G14190, OPUNC06G16230, OPUNC06G16330, OPUNC06G16810, OPUNC06G16940, OPUNC06G18100, OPUNC06G18240, OPUNC06G18380, OPUNC06G19530, OPUNC06G19770, OPUNC06G20430, OPUNC06G20820, OPUNC06G21000, OPUNC06G21040, OPUNC06G21120, OPUNC06G21760, OPUNC06G21950, OPUNC06G22870,
OPUNC06G23020, OPUNC06G23110, OPUNC06G23380, OPUNC06G23390, OPUNC06G23790, OPUNC06G24260, OPUNC06G24510, OPUNC06G24530, OPUNC06G25090, OPUNC06G25480, OPUNC06G25640, OPUNC06G25680, OPUNC07G00300, OPUNC07G00990, OPUNC07G01070, OPUNC07G01250, OPUNC07G01490, OPUNC07G01690, OPUNC07G01830, OPUNC07G02150, OPUNC07G02220, OPUNC07G02550, OPUNC07G02780, OPUNC07G03220, OPUNC07G03400,
OPUNC07G03540, OPUNC07G03810, OPUNC07G04130, OPUNC07G04250, OPUNC07G04270, OPUNC07G04650, OPUNC07G04750, OPUNC07G04970, OPUNC07G04990, OPUNC07G05120, OPUNC07G05340, OPUNC07G06040, OPUNC07G06240, OPUNC07G06530, OPUNC07G06650, OPUNC07G07480, OPUNC07G08160, OPUNC07G08300, OPUNC07G08470, OPUNC07G08820, OPUNC07G09060, OPUNC07G09800, OPUNC07G10010, OPUNC07G10410, OPUNC07G10420,
OPUNC07G11870, OPUNC07G11880, OPUNC07G11960, OPUNC07G13240, OPUNC07G13630, OPUNC07G14040, OPUNC07G14080, OPUNC07G14530, OPUNC07G14550, OPUNC07G14800, OPUNC07G14820, OPUNC07G14830, OPUNC07G14980, OPUNC07G15200, OPUNC07G16080, OPUNC07G16550, OPUNC07G16680, OPUNC07G16910, OPUNC07G16950, OPUNC07G17120, OPUNC07G17460, OPUNC07G17620, OPUNC07G17650, OPUNC07G18640, OPUNC07G19610,
OPUNC07G19850, OPUNC07G20100, OPUNC07G20110, OPUNC07G20140, OPUNC07G20160, OPUNC07G20250, OPUNC07G20510, OPUNC07G20720, OPUNC07G20730, OPUNC07G21010, OPUNC07G21200, OPUNC07G21270, OPUNC07G21340, OPUNC07G21370, OPUNC07G21880, OPUNC07G21940, OPUNC07G22100, OPUNC07G22690, OPUNC07G23550, OPUNC07G23660, OPUNC07G23890, OPUNC07G24780, OPUNC07G24820, OPUNC07G25080, OPUNC07G25290,
OPUNC07G25470, OPUNC08G00400, OPUNC08G00470, OPUNC08G00580, OPUNC08G00940, OPUNC08G01090, OPUNC08G01180, OPUNC08G01340, OPUNC08G01580, OPUNC08G01730, OPUNC08G01930, OPUNC08G03420, OPUNC08G04110, OPUNC08G04150, OPUNC08G04170, OPUNC08G04500, OPUNC08G05140, OPUNC08G05280, OPUNC08G05510, OPUNC08G06270, OPUNC08G07250, OPUNC08G07670, OPUNC08G07820, OPUNC08G07850, OPUNC08G08460,
OPUNC08G08560, OPUNC08G08570, OPUNC08G09960, OPUNC08G10050, OPUNC08G10660, OPUNC08G12110, OPUNC08G12470, OPUNC08G12760, OPUNC08G12780, OPUNC08G12830, OPUNC08G12900, OPUNC08G13180, OPUNC08G13470, OPUNC08G13720, OPUNC08G14040, OPUNC08G14390, OPUNC08G15060, OPUNC08G15460, OPUNC08G15580, OPUNC08G15610, OPUNC08G16180, OPUNC08G16420, OPUNC08G16440, OPUNC08G16590, OPUNC08G16900,
OPUNC08G16980, OPUNC08G17310, OPUNC08G17700, OPUNC08G17770, OPUNC08G17870, OPUNC08G18160, OPUNC08G18410, OPUNC08G18450, OPUNC08G18680, OPUNC08G18760, OPUNC08G18800, OPUNC08G18940, OPUNC08G19190, OPUNC08G19510, OPUNC08G19520, OPUNC08G19690, OPUNC08G19700, OPUNC08G19980, OPUNC08G20020, OPUNC08G20120, OPUNC08G20710, OPUNC08G21280, OPUNC08G21480, OPUNC08G21840, OPUNC08G21890,
OPUNC09G00340, OPUNC09G00900, OPUNC09G01230, OPUNC09G02970, OPUNC09G03130, OPUNC09G03830, OPUNC09G03880, OPUNC09G04570, OPUNC09G04940, OPUNC09G05310, OPUNC09G06490, OPUNC09G07150, OPUNC09G07820, OPUNC09G07920, OPUNC09G07930, OPUNC09G07950, OPUNC09G08170, OPUNC09G08250, OPUNC09G08350, OPUNC09G08600, OPUNC09G08630, OPUNC09G08930, OPUNC09G09830, OPUNC09G09930, OPUNC09G10030,
OPUNC09G10430, OPUNC09G10550, OPUNC09G10950, OPUNC09G11150, OPUNC09G11360, OPUNC09G11590, OPUNC09G11990, OPUNC09G12490, OPUNC09G12520, OPUNC09G12660, OPUNC09G12830, OPUNC09G12920, OPUNC09G13070, OPUNC09G13110, OPUNC09G13700, OPUNC09G13870, OPUNC09G14030, OPUNC09G14760, OPUNC09G14870, OPUNC09G15000, OPUNC09G15270, OPUNC09G15530, OPUNC09G16220, OPUNC09G16470, OPUNC09G16560,
OPUNC09G17310, OPUNC09G17370, OPUNC09G17510, OPUNC09G17580, OPUNC09G17740, OPUNC09G17750, OPUNC09G17810, OPUNC09G18060, OPUNC09G18330, OPUNC09G18760, OPUNC09G18770, OPUNC09G18790, OPUNC10G00010, OPUNC10G00050, OPUNC10G00190, OPUNC10G00720, OPUNC10G00800, OPUNC10G00920, OPUNC10G01640, OPUNC10G01660, OPUNC10G01790, OPUNC10G02290, OPUNC10G02640, OPUNC10G05180, OPUNC10G05850,
OPUNC10G06760, OPUNC10G06860, OPUNC10G06870, OPUNC10G07070, OPUNC10G07800, OPUNC10G08010, OPUNC10G08040, OPUNC10G08600, OPUNC10G08750, OPUNC10G08960, OPUNC10G08970, OPUNC10G09490, OPUNC10G09550, OPUNC10G10840, OPUNC10G10860, OPUNC10G12220, OPUNC10G12230, OPUNC10G12310, OPUNC10G12320, OPUNC10G12330, OPUNC10G12700, OPUNC10G12720, OPUNC10G12730, OPUNC10G12780, OPUNC10G12990,
OPUNC10G13440, OPUNC10G13700, OPUNC10G14620, OPUNC10G15030, OPUNC10G15320, OPUNC10G15640, OPUNC10G15740, OPUNC10G16040, OPUNC10G17050, OPUNC10G17220, OPUNC10G17230, OPUNC10G17360, OPUNC10G17480, OPUNC10G17780, OPUNC11G01200, OPUNC11G01350, OPUNC11G01560, OPUNC11G01600, OPUNC11G01970, OPUNC11G02060, OPUNC11G02280, OPUNC11G02390, OPUNC11G02600, OPUNC11G03240, OPUNC11G03350,
OPUNC11G03410, OPUNC11G03480, OPUNC11G03940, OPUNC11G04010, OPUNC11G04060, OPUNC11G04770, OPUNC11G04790, OPUNC11G05010, OPUNC11G05580, OPUNC11G05820, OPUNC11G05870, OPUNC11G05890, OPUNC11G06180, OPUNC11G06920, OPUNC11G07030, OPUNC11G07520, OPUNC11G07560, OPUNC11G07570, OPUNC11G08950, OPUNC11G08980, OPUNC11G09060, OPUNC11G09210, OPUNC11G09220, OPUNC11G09380, OPUNC11G09400,
OPUNC11G09750, OPUNC11G10780, OPUNC11G11550, OPUNC11G11680, OPUNC11G12150, OPUNC11G12580, OPUNC11G12700, OPUNC11G13070, OPUNC11G13080, OPUNC11G13110, OPUNC11G13280, OPUNC11G13590, OPUNC11G14390, OPUNC11G14410, OPUNC11G14720, OPUNC11G14940, OPUNC11G15250, OPUNC11G15300, OPUNC11G15940, OPUNC11G15980, OPUNC11G15990, OPUNC11G17580, OPUNC11G17940, OPUNC11G18020, OPUNC11G18260,
OPUNC11G18760, OPUNC11G18770, OPUNC11G19270, OPUNC11G19290, OPUNC12G01130, OPUNC12G01220, OPUNC12G01230, OPUNC12G01240, OPUNC12G02250, OPUNC12G02750, OPUNC12G02880, OPUNC12G02940, OPUNC12G03000, OPUNC12G03330, OPUNC12G03440, OPUNC12G03610, OPUNC12G03620, OPUNC12G03740, OPUNC12G04100, OPUNC12G04530, OPUNC12G04830, OPUNC12G04870, OPUNC12G04900, OPUNC12G04950, OPUNC12G05000,
OPUNC12G05200, OPUNC12G05980, OPUNC12G06390, OPUNC12G06420, OPUNC12G06710, OPUNC12G07730, OPUNC12G07900, OPUNC12G07980, OPUNC12G08820, OPUNC12G09360, OPUNC12G09480, OPUNC12G09860, OPUNC12G10070, OPUNC12G11110, OPUNC12G11470, OPUNC12G11510, OPUNC12G11550, OPUNC12G11970, OPUNC12G12170, OPUNC12G13290, OPUNC12G13440, OPUNC12G13610, OPUNC12G13750, OPUNC12G13870, OPUNC12G13930,
OPUNC12G14100, OPUNC12G14220, OPUNC12G14480, OPUNC12G15020, OPUNC12G15100, OPUNC12G15110, OPUNC12G15130, OPUNC12G15140, OPUNC12G15340, OPUNC12G15380, OPUNC12G15400, OPUNC12G15540, OPUNC12G15580, OPUNC12G15940, OPUNC12G16010, OPUNC12G16320, OPUNC12G16960, OPUNC12G17100, OPUNC12G18300, OPUNC12G18410, OPUNC12G18640, OP_Ba0021N11.8

Regulon: OPUNC05G18710 targets
